A KEGG organism pathway
Organism: Myxococcus fulvus (Prokaryotes > Bacteria > Myxococcota > Myxococcus)
Genes are placed on KEGG's reference pathway by orthology. The organism may not use every step.

Reaction sequence 1:
(1) Hydroxyproline <=> cis-4-Hydroxy-D-proline (R03296, EC 5.1.1.8). Catalysed by 4-hydroxyproline epimerase: MFUL124B02_04405.
(2) cis-4-Hydroxy-D-proline => 1-Pyrroline-4-hydroxy-2-carboxylate. cis-4-Hydroxy-D-proline + Acceptor <=> 1-Pyrroline-4-hydroxy-2-carboxylate + Reduced acceptor (R11428, EC 1.5.99.-). Catalysed by D-hydroxyproline dehydrogenase subunit beta: MFUL124B02_04410; D-hydroxyproline dehydrogenase subunit alpha: MFUL124B02_04420; D-hydroxyproline dehydrogenase subunit gamma: MFUL124B02_04415.
(3) 1-Pyrroline-4-hydroxy-2-carboxylate => 2,5-Dioxopentanoate. 1-Pyrroline-4-hydroxy-2-carboxylate + H2O <=> 2,5-Dioxopentanoate + Ammonia (R02280, EC 3.5.4.22). Catalysed by 1-pyrroline-4-hydroxy-2-carboxylate deaminase: MFUL124B02_04425.
(4) 2,5-Dioxopentanoate => 2-Oxoglutarate. 2,5-Dioxopentanoate + NADP+ + H2O <=> 2-Oxoglutarate + NADPH + H+ (R00264, EC 1.2.1.26). Catalysed by 2,5-dioxopentanoate dehydrogenase: MFUL124B02_04430.

Further reactions:
  cis-4-Hydroxy-D-proline => 1-Pyrroline-4-hydroxy-2-carboxylate. cis-4-Hydroxy-D-proline + Oxygen <=> 1-Pyrroline-4-hydroxy-2-carboxylate + Hydrogen peroxide (R04221, EC 1.4.3.3). Catalysed by D-amino-acid oxidase: MFUL124B02_19575.
  D-Ornithine => 5-Amino-2-oxopentanoic acid. D-Ornithine + H2O + Oxygen <=> 5-Amino-2-oxopentanoic acid + Ammonia + Hydrogen peroxide (R02457, EC 1.4.3.3). Catalysed by D-amino-acid oxidase: MFUL124B02_19575.
  D-Arginine => 5-Guanidino-2-oxopentanoate. D-Arginine + H2O + Oxygen <=> 5-Guanidino-2-oxopentanoate + Ammonia + Hydrogen peroxide (R02923, EC 1.4.3.3). Catalysed by D-amino-acid oxidase: MFUL124B02_19575.
  L-Alanine <=> D-Alanine (R00401, EC 5.1.1.1). Catalysed by alanine racemase: MFUL124B02_41285.
  D-Alanine => D-Alanyl-D-alanine. ATP + 2 D-Alanine <=> ADP + Orthophosphate + D-Alanyl-D-alanine (R01150, EC 6.3.2.4). Catalysed by D-alanine-D-alanine ligase: MFUL124B02_32635, MFUL124B02_33370, MFUL124B02_34600.
  D-Glutamine => D-Glutamate. D-Glutamine + H2O <=> D-Glutamate + Ammonia (R01579, EC 3.5.1.2). Catalysed by glutaminase: MFUL124B02_19260, MFUL124B02_30085.
  D-Glutamate => UDP-N-acetylmuramoyl-L-alanyl-D-glutamate. ATP + UDP-N-acetylmuramoyl-L-alanine + D-Glutamate <=> ADP + Orthophosphate + UDP-N-acetylmuramoyl-L-alanyl-D-glutamate (R02783, EC 6.3.2.9). Catalysed by UDP-N-acetylmuramoylalanine--D-glutamate ligase: MFUL124B02_32660.
  D-Glutamate => N-Acetyl-D-glutamate. D-Glutamate + Acetyl-CoA <=> N-Acetyl-D-glutamate + CoA (R13096, EC 2.3.1.-). Catalysed by D-glutamate N-acetyltransferase: MFUL124B02_30670.
  N-Acetyl-D-glutamate <=> N-Acetyl-L-glutamate (R13097, EC 5.1.1.25). Catalysed by L-Ala-D/L-Glu epimerase / N-acetyl-D-glutamate racemase: MFUL124B02_01830, MFUL124B02_30675.
  L-Glutamate <=> D-Glutamate (R00260, EC 5.1.1.3). Catalysed by glutamate racemase: MFUL124B02_33425.
  D-Proline => 1-Pyrroline-2-carboxylate. D-Proline + Oxygen <=> 1-Pyrroline-2-carboxylate + Hydrogen peroxide (R02894, EC 1.4.3.3). Catalysed by D-amino-acid oxidase: MFUL124B02_19575.
  LL-2,6-Diaminoheptanedioate <=> meso-2,6-Diaminoheptanedioate (R02735, EC 5.1.1.7). Catalysed by diaminopimelate epimerase: MFUL124B02_30255.
  meso-2,6-Diaminoheptanedioate => L-Lysine. meso-2,6-Diaminoheptanedioate <=> L-Lysine + CO2 (R00451, EC 4.1.1.20). Catalysed by diaminopimelate decarboxylase: MFUL124B02_14990, MFUL124B02_34505.
  D-Lysine <=> (2R,5S)-2,5-Diaminohexanoate (R02852, EC 5.4.3.3). Catalysed by beta-lysine 5,6-aminomutase alpha subunit: MFUL124B02_26690; beta-lysine 5,6-aminomutase beta subunit: MFUL124B02_26680.

Compounds on the reference map, across all species:
Pyruvate; L-Glutamate; 2-Oxoglutarate; Oxaloacetate; Glycine; L-Alanine; L-Lysine; L-Aspartate; L-Arginine; L-Glutamine; L-Serine; L-Methionine; L-Ornithine; L-Phenylalanine; Acetaldehyde; L-Cysteine; D-Alanine; Putrescine; L-Histidine; L-Proline; Phenylpyruvate; L-Threonine; D-Glutamate; D-Aspartate; 5-Aminopentanoate; 2,5-Dioxopentanoate; D-Ornithine; N-Acetyl-L-glutamate; LL-2,6-Diaminoheptanedioate; meso-2,6-Diaminoheptanedioate; UDP-N-acetylmuramoyl-L-alanyl-D-glutamate; D-Lysine; D-Serine; D-Proline; D-Arginine; D-Cysteine; D-Glutamine; D-Threonine; D-Methionine; D-Alanyl-D-alanine; 5-Amino-2-oxopentanoic acid; Hydroxyproline; 4-Methylthio-2-oxobutanoic acid; Bacitracin; Cadaverine; D-Lombricine; 5-Oxo-D-proline; D-Phenylalanine; N-Phospho-D-lombricine; 6-Amino-2-oxohexanoate; 2-Amino-4-oxopentanoic acid; cis-4-Hydroxy-D-proline; 1-Pyrroline-2-carboxylate; 5-Guanidino-2-oxopentanoate; 5-D-Glutamyl-D-glutamyl-peptide; (2R,4S)-2,4-Diaminopentanoate; O-D-Alanyl-poly(ribitol phosphate); 1-Pyrroline-4-hydroxy-2-carboxylate; D-Alanyl-alanyl-poly(glycerolphosphate); (2R,5S)-2,5-Diaminohexanoate; N-Acetyl-D-phenylalanine; 2-Amino-5-oxohexanoate; Linatine; 2-Oxo-4-hydroxy-5-aminovalerate; Pyrrole-2-carboxylate; D-Histidine; Staphylopine; (2S)-2-Amino-4-{[(1R)-1-carboxy-2-(1H-imidazol-4-yl)ethyl]amino}butanoate; N-Acetyl-D-glutamate

Name of this pathway: D-Amino acid metabolism - Myxococcus fulvus
KEGG pathway mfb00470
Class: Metabolism > Metabolism of other amino acids

Modules complete in this genome:
  Hydroxyproline degradation, trans-4-hydroxy-L-proline => 2-oxoglutarate (M00948)

Related pathways:
  Glycolysis / Gluconeogenesis; Citrate cycle (TCA cycle); Alanine, aspartate and glutamate metabolism; Glycine, serine and threonine metabolism; Cysteine and methionine metabolism; Lysine biosynthesis; Lysine degradation; Arginine and proline metabolism; Histidine metabolism; Phenylalanine metabolism; Peptidoglycan biosynthesis; Pyruvate metabolism
